# Protein export - Megalobrama amblycephala (Wuchang bream)
KEGG pathway mamb03060
Organism: Megalobrama amblycephala (Wuchang bream) (Eukaryotes > Animals > Fishes > Cypriniformes)
Projected from a reference pathway through KEGG orthologs, so not all of it need apply to this organism.
Class: Genetic Information Processing > Folding, sorting and degradation

The protein export is the active transport of proteins from the cytoplasm to the exterior of the cell, or to the periplasmic compartment in Gram-negative bacteria. The sec dependent pathway is the general protein export system that transports newly synthesized proteins into or across the cell membrane. The translocation channel is formed from a conserved trimeric membrane protein complex, called the Sec61/SecY complex. The twin-arginine translocation (Tat) pathway is another protein transport system that transports folded proteins in bacteria, archaea, and chloroplasts. Many Tat systems comprise three functionally different membrane proteins, TatA, TatB, and TatC, but TatA and TatE seem to have overlapping functions, with TatA having by far the more important role.

Genes
get3 (125271879): ATPase GET3 [K01551; EC 7.3.2.7, 7.3.-.-]
srp14 (125269264): signal recognition particle subunit SRP14 [K03104]
srp19 (125279365): signal recognition particle subunit SRP19 [K03105]
srp54 (125268627): signal recognition particle 54 kDa protein [K03106; EC 3.6.5.4]
125277544: signal recognition particle subunit SRP68 [K03107]
srp72 (125266856): signal recognition particle subunit SRP72 [K03108]
srp9 (125278272): signal recognition particle subunit SRP9 [K03109]
oxa1l (125265493): YidC/Oxa1 family membrane protein insertase [K03217]
sec61g (125257705): protein transport protein Sec61 subunit gamma [K07342]
sec61b (125243554): protein transport protein Sec61 subunit beta [K09481]
125261838: endoplasmic reticulum chaperone BiP-like [K09490; EC 5.6.1.10]
125261841: endoplasmic reticulum chaperone BiP [K09490; EC 5.6.1.10]
125266024: endoplasmic reticulum chaperone BiP-like [K09490; EC 5.6.1.10]
125266026: endoplasmic reticulum chaperone BiP-like [K09490; EC 5.6.1.10]
125266228: endoplasmic reticulum chaperone BiP [K09490; EC 5.6.1.10]
125266229: endoplasmic reticulum chaperone BiP-like [K09490; EC 5.6.1.10]
sec63 (125278153): translocation protein SEC63 [K09540]
immp1l (125264457): mitochondrial inner membrane protease subunit 1 [K09647; EC 3.4.21.-]
immp2l (125246970): mitochondrial inner membrane protease subunit 2 [K09648; EC 3.4.21.-]
sec61a1b (125273434): protein transport protein Sec61 subunit alpha-like 2 [K10956]
sec61a1a (125273739): protein transport protein Sec61 subunit alpha-like 1 [K10956]
srprb (125249018): signal recognition particle receptor subunit beta [K12272]
sec62 (125250495): translocation protein SEC62 isoform X1 [K12275]
spcs1 (125256694): signal peptidase complex subunit 1 [K12946; EC 3.4.-.-]
spcs2 (125265251): signal peptidase complex subunit 2 [K12947; EC 3.4.-.-]
spcs3 (125272116): signal peptidase complex subunit 3 [K12948; EC 3.4.-.-]
sec11a (125254524): signal peptidase complex catalytic subunit SEC11A [K13280; EC 3.4.21.89]
srpra (125253689): signal recognition particle receptor subunit alpha [K13431]
sgta (125245335): small glutamine-rich tetratricopeptide repeat-containing protein alpha [K16365]
get1 (125248137): guided entry of tail-anchored proteins factor 1 [K22384]
get4 (125255550): Golgi to ER traffic protein 4 homolog [K23387]
ubl4a (125280369): ubiquitin-like protein 4A isoform X1 [K23388]
bag6 (125248152): large proline-rich protein BAG6 [K23390]
bag6l (125274804): large proline-rich protein BAG6 [K23390]
tmem208 (125265082): SRP-independent targeting protein 2 [K27164]
